MapMan bin: Protein homeostasis > protein quality control > Hsp60 chaperone system
Species: Olea europaea
Database: MapMan bin assignment (PLAZA 5.0)
Identifier: 19.1.7
Parent bin: Protein homeostasis > protein quality control
Child terms with annotated genes: Protein homeostasis > protein quality control > Hsp60 chaperone system > chaperone (Hsp60) (6); Protein homeostasis > protein quality control > Hsp60 chaperone system > Hsp60-co-chaperone (Hsp20) (2); Protein homeostasis > protein quality control > Hsp60 chaperone system > Hsp60-co-chaperone (Hsp10) (2)

Protein homeostasis > protein quality control > Hsp60 chaperone system > chaperone (Hsp60) (6):
Oeu060892.1 Oeu056297.1 Oeu034804.1 Oeu053306.1 Oeu054581.1 Oeu022323.1

Protein homeostasis > protein quality control > Hsp60 chaperone system > Hsp60-co-chaperone (Hsp20) (2):
Oeu007425.1 Oeu000288.1

Protein homeostasis > protein quality control > Hsp60 chaperone system > Hsp60-co-chaperone (Hsp10) (2):
Oeu012019.1, Oeu034855.1
